Coenzyme metabolism > tetrapyrrol biosynthesis > heme biosynthesis and modification
Spirodela polyrhiza, MapMan bin assignment (PLAZA 5.0)

Identifier: 7.12.5
Parent bin: Coenzyme metabolism > tetrapyrrol biosynthesis
Child terms with annotated genes: Coenzyme metabolism > tetrapyrrol biosynthesis > heme biosynthesis and modification > ferrochelatase (2); Coenzyme metabolism > tetrapyrrol biosynthesis > heme biosynthesis and modification > heme oxygenase (2); Coenzyme metabolism > tetrapyrrol biosynthesis > heme biosynthesis and modification > phytochromobilin synthase (1)

Coenzyme metabolism > tetrapyrrol biosynthesis > heme biosynthesis and modification > ferrochelatase (2):
Spipo4G0076800, Spipo9G0038500

Coenzyme metabolism > tetrapyrrol biosynthesis > heme biosynthesis and modification > heme oxygenase (2):
Spipo15G0018700, Spipo21G0001300

Coenzyme metabolism > tetrapyrrol biosynthesis > heme biosynthesis and modification > phytochromobilin synthase (1):
Spipo22G0005900
